Cell wall organisation > lignin > monolignol biosynthesis
Sequoiadendron giganteum, MapMan bin assignment (PLAZA 5.0)

Identifier: 21.6.1
Parent bin: Cell wall organisation > lignin
Child terms with annotated genes: Cell wall organisation > lignin > monolignol biosynthesis > hydroxycinnamoyl-CoA:quinate/shikimate O-hydroxycinnamoyltransferase (HCT) (1); Cell wall organisation > lignin > monolignol biosynthesis > Cyt-P450 hydroxylase electron supply (3); Cell wall organisation > lignin > monolignol biosynthesis > p-coumaroyl shikimate/quinate 3'-hydroxylase (C3'H) (3); Cell wall organisation > lignin > monolignol biosynthesis > caffeoyl shikimate esterase (CSE) (1); Cell wall organisation > lignin > monolignol biosynthesis > caffeoyl-CoA 3-O-methyltransferase (CCoA-OMT) (5); Cell wall organisation > lignin > monolignol biosynthesis > cinnamoyl-CoA reductase (CCR) (16); Cell wall organisation > lignin > monolignol biosynthesis > cinnamyl-alcohol dehydrogenase (5); Cell wall organisation > lignin > monolignol biosynthesis > Cyt-P450 hydroxylase scaffold protein (MSBP) (4)

Cell wall organisation > lignin > monolignol biosynthesis > hydroxycinnamoyl-CoA:quinate/shikimate O-hydroxycinnamoyltransferase (HCT) (1):
SEGI_37280

Cell wall organisation > lignin > monolignol biosynthesis > Cyt-P450 hydroxylase electron supply (3):
SEGI_26800, SEGI_04794, SEGI_34770

Cell wall organisation > lignin > monolignol biosynthesis > p-coumaroyl shikimate/quinate 3'-hydroxylase (C3'H) (3):
SEGI_01892 SEGI_05020 SEGI_38058

Cell wall organisation > lignin > monolignol biosynthesis > caffeoyl shikimate esterase (CSE) (1):
SEGI_36645

Cell wall organisation > lignin > monolignol biosynthesis > caffeoyl-CoA 3-O-methyltransferase (CCoA-OMT) (5):
SEGI_03628, SEGI_12421, SEGI_15468, SEGI_28912, SEGI_41027

Cell wall organisation > lignin > monolignol biosynthesis > cinnamoyl-CoA reductase (CCR) (16):
SEGI_02115, SEGI_03856, SEGI_04604, SEGI_06828, SEGI_08794, SEGI_09207, SEGI_10097, SEGI_13054, SEGI_22307, SEGI_24886, SEGI_29041, SEGI_30697, SEGI_33084, SEGI_39349, SEGI_39476, SEGI_40558

Cell wall organisation > lignin > monolignol biosynthesis > cinnamyl-alcohol dehydrogenase (5):
SEGI_05466, SEGI_07167, SEGI_19903, SEGI_29452, SEGI_32302

Cell wall organisation > lignin > monolignol biosynthesis > Cyt-P450 hydroxylase scaffold protein (MSBP) (4):
SEGI_06574 SEGI_23922 SEGI_26643 SEGI_38520
